Organism: Escherichia coli K-12
Category: Metabolite Pathway / Signaling

Summary
The regulation of the galETKM operon. The operon is inhibited by galR (HTH-type transcriptional regulator) and activated by galactose. The presence of galactose causes galR to release the promoter, allowing transcription of the operon. The operon has four products: galE (UDP-glucose 4-epimerase), galT (Galactose-1-phosphate uridylyltransferase), galK (Galactokinase) and galM (Aldose 1-epimerase). All of these products are enzymes used in the utilization of galactose (galactose to UDP-galactose). GalK is used to turn galactose to galactose-1-phosphate. GalT is used to turn UDP-glucose to UDP-galactose, while galE catalyzes the reverse reaction. GalM is used to change alpha-D-glucose to beta-D-glucose.

Reactions among these elements
1. α-D-Glucose <=> β-D-Glucose

Genes in the diagram
galR, crp, galP, mglB, mglA, mglC, galE, galT, galK, galM

Compounds and other labels in the diagram
Adenosine diphosphate; Adenosine triphosphate; D-Galactose; Galactose 1-phosphate; Hydrogen Ion; Promoter; terminator; Uridine diphosphategalactose; Uridine diphosphate glucose; α-D-Glucose; α-D-glucose-1-phosphate; β-D-Glucose

References
PMID 28932969, PMID 35883524, PMID 38058119, PMID 4555404, PMID 24794565, PMID 3022232, PMID 8905232, PMID 9278503, PMID 321007, PMID 3158881, PMID 7966338, PMID 16738553, PMID 15919996

Pathway: Galactose utilization: galE, galT, galK, galM (SMP0565310)